EMBL GEMs Sulfurospirillum arcachonense DSM 9755: Pentose phosphate pathway
Organism: Sulfurospirillum arcachonense DSM 9755
6 reactions and 5 genes.
The model file names no subsystems; reactions are grouped by the subsystem or pathway that their identifiers have in BiGG, VMH, KEGG or MetaCyc, so a group may be only a fragment of its pathway.

- Sedoheptulose 1,7-bisphosphate <=> Dihydroxyacetone phosphate + D-Erythrose 4-phosphate in the cytosol. Sedoheptulose 1,7-bisphosphate D-glyceraldehyde-3-phosphate-lyase (EC 4.1.2.13), encoded by WP_024955323.1.
- Glyceraldehyde 3-phosphate + Sedoheptulose 7-phosphate <=> D-Erythrose 4-phosphate + D-Fructose 6-phosphate in the cytosol. Transaldolase (EC 2.2.1.2), encoded by WP_024954981.1.
- D-Erythrose 4-phosphate + D-Xylulose 5-phosphate <=> D-Fructose 6-phosphate + Glyceraldehyde 3-phosphate in the cytosol. Transketolase (EC 2.2.1.1), encoded by WP_024954100.1.
- Alpha-D-Ribose 5-phosphate + D-Xylulose 5-phosphate <=> Glyceraldehyde 3-phosphate + Sedoheptulose 7-phosphate in the cytosol. Transketolase (EC 2.2.1.1), encoded by WP_024954100.1.
- Alpha-D-Ribose 5-phosphate <=> D-Ribulose 5-phosphate in the cytosol. Ribose-5-phosphate isomerase (EC 5.3.1.6), encoded by WP_024955592.1.
- D-Ribulose 5-phosphate <=> D-Xylulose 5-phosphate in the cytosol. Ribulose 5-phosphate 3-epimerase (EC 5.1.3.1), encoded by WP_024953663.1.